Organism: Chania multitudinisentens RB-25. Proteins placed by automatic annotation (unreviewed entries).

Sub-pathway: L-histidine from 5-phospho-alpha-D-ribose 1-diphosphate
Step 1 of 9: ATP phosphoribosyltransferase (EC 2.4.2.17). Genes: hisG (Z042_21345, W0LDT6)
  1-(5-phospho-beta-D-ribosyl)-ATP + diphosphate = 5-phospho-alpha-D-ribose 1-diphosphate + ATP [RHEA:18473]
Step 3 of 9: phosphoribosyl-AMP cyclohydrolase (EC 3.5.4.19); phosphoribosyl-ATP diphosphatase (EC 3.6.1.31). Genes: hisI (Z042_21310, W0LHJ8)
  1-(5-phospho-beta-D-ribosyl)-5'-AMP + H2O = 1-(5-phospho-beta-D-ribosyl)-5-[(5-phospho-beta-D-ribosylamino)methylideneamino]imidazole-4-carboxamide [RHEA:20049]
  1-(5-phospho-beta-D-ribosyl)-ATP + H2O = 1-(5-phospho-beta-D-ribosyl)-5'-AMP + diphosphate + H(+) [RHEA:22828]
Step 4 of 9: 1-(5-phosphoribosyl)-5-[(5-phosphoribosylamino)methylideneamino]imidazole-4-carboxamide isomerase (EC 5.3.1.16). Genes: hisA (Z042_21320, W0LDT1)
  1-(5-phospho-beta-D-ribosyl)-5-[(5-phospho-beta-D-ribosylamino)methylideneamino]imidazole-4-carboxamide = 5-[(5-phospho-1-deoxy-D-ribulos-1-ylimino)methylamino]-1-(5-phospho-beta-D-ribosyl)imidazole-4-carboxamide [RHEA:15469]
Step 5 of 9: imidazole glycerol-phosphate synthase (EC 4.3.2.10). Genes: hisF (Z042_21315, W0LIS5)
  5-[(5-phospho-1-deoxy-D-ribulos-1-ylimino)methylamino]-1-(5-phospho-beta-D-ribosyl)imidazole-4-carboxamide + L-glutamine = D-erythro-1-(imidazol-4-yl)glycerol 3-phosphate + 5-amino-1-(5-phospho-beta-D-ribosyl)imidazole-4-carboxamide + L-glutamate + H(+) [RHEA:24793]
Step 5 of 9: imidazole glycerol-phosphate synthase (EC 4.3.2.10); glutaminase (EC 3.5.1.2). Genes: hisH (Z042_21325, W0LHS5)
  5-[(5-phospho-1-deoxy-D-ribulos-1-ylimino)methylamino]-1-(5-phospho-beta-D-ribosyl)imidazole-4-carboxamide + L-glutamine = D-erythro-1-(imidazol-4-yl)glycerol 3-phosphate + 5-amino-1-(5-phospho-beta-D-ribosyl)imidazole-4-carboxamide + L-glutamate + H(+) [RHEA:24793]
  L-glutamine + H2O = L-glutamate + NH4(+) [RHEA:15889]
Step 6 of 9: imidazoleglycerol-phosphate dehydratase (EC 4.2.1.19); histidinol-phosphatase (EC 3.1.3.15). Genes: hisB (Z042_21330, W0LDG9)
  D-erythro-1-(imidazol-4-yl)glycerol 3-phosphate = 3-(imidazol-4-yl)-2-oxopropyl phosphate + H2O [RHEA:11040]
  L-histidinol phosphate + H2O = L-histidinol + phosphate [RHEA:14465]
Step 7 of 9: histidinol-phosphate transaminase (EC 2.6.1.9). Genes: hisC (Z042_21335, W0LHK3)
  L-histidinol phosphate + 2-oxoglutarate = 3-(imidazol-4-yl)-2-oxopropyl phosphate + L-glutamate [RHEA:23744]
Step 9 of 9: histidinol dehydrogenase (EC 1.1.1.23). Genes: hisD (Z042_21340, W0LIT0)
  L-histidinol + 2 NAD(+) + H2O = L-histidine + 2 NADH + 3 H(+) [RHEA:20641]

Pathway: L-histidine biosynthesis (amino-acid biosynthesis) in Chania multitudinisentens RB-25.
